Molybdopterin biosynthesis in Flammeovirga MY04

Genome GCF_001682195.2 (Bacteroidota); 10 of 12 orthologous groups present.

- ModA, ABC-type molybdate transport system, periplasmic component (COG0725): MY04_RS03535 (WP_066206413.1, 247 aa)
- ModB, ABC-type molybdate transport system, permease component (COG4149): MY04_RS03525 (WP_066206407.1, 223 aa)
- MoaA, GTP 3',8-cyclase MoaA (COG2896; EC 4.1.99.22): MY04_RS08740 (WP_066208711.1, 323 aa)
  GTP + AH2 + S-adenosyl-L-methionine = (8S)-3',8-cyclo-7,8-dihydroguanosine 5'-triphosphate + 5'-deoxyadenosine + L-methionine + A + H(+)
- MoaC, Molybdenum cofactor biosynthesis enzyme MoaC (COG0315; EC 4.6.1.17): MY04_RS08600 (WP_066208664.1, 164 aa)
  (8S)-3',8-cyclo-7,8-dihydroguanosine 5'-triphosphate = cyclic pyranopterin phosphate + diphosphate
- MoaE, Molybdopterin synthase catalytic subunit MoaE (COG0314; EC 2.8.1.12): MY04_RS08690 (WP_066213149.1, 137 aa)
  2 [molybdopterin-synthase sulfur-carrier protein]-C-terminal-Gly-aminoethanethioate + cyclic pyranopterin phosphate + H2O = molybdopterin + 2 [molybdopterin-synthase sulfur-carrier protein]-C-terminal Gly-Gly + 2 H(+)
- MoaD, Molybdopterin synthase sulfur carrier subunit MoaD (COG1977; EC 2.8.1.12): MY04_RS08695 (WP_066208695.1, 79 aa)
  2 [molybdopterin-synthase sulfur-carrier protein]-C-terminal-Gly-aminoethanethioate + cyclic pyranopterin phosphate + H2O = molybdopterin + 2 [molybdopterin-synthase sulfur-carrier protein]-C-terminal Gly-Gly + 2 H(+)
- MobA, Molybdopterin-guanine dinucleotide biosynthesis protein A (COG0746; EC 2.7.7.77): MY04_RS05680 (WP_084005785.1, 390 aa), MY04_RS08605 (WP_205960506.1, 375 aa)
  Mo-molybdopterin + GTP + H(+) = Mo-molybdopterin guanine dinucleotide + diphosphate
- ThiF, Molybdopterin biosynthesis adenylyltransferase (COG0476; EC 2.7.7.80): MY04_RS14020 (WP_066210506.1, 356 aa)
  [molybdopterin-synthase sulfur-carrier protein]-C-terminal Gly-Gly + ATP + H(+) = [molybdopterin-synthase sulfur-carrier protein]-C-terminal Gly-Gly-AMP + diphosphate
- MoeA, Molybdopterin Mo-transferase (COG0303; EC 2.10.1.1): MY04_RS08595 (WP_066208662.1, 403 aa)
  adenylyl-molybdopterin + molybdate = Mo-molybdopterin + AMP + H(+)
- MoaB, Molybdopterin adenylyltransferase MoaB/MogA (COG0521; EC 2.7.7.75): MY04_RS26520 (WP_066216836.1, 178 aa)
  molybdopterin + ATP + H(+) = adenylyl-molybdopterin + diphosphate
Not found in this genome: ModC (COG4148), MobB (COG1763)
